A KEGG organism pathway
Organism: Falsirhodobacter algicola (Prokaryotes > Bacteria > Alphaproteobacteria > Falsirhodobacter)
Projected from a reference pathway through KEGG orthologs, so not all of it need apply to this organism.
Only part of this genome's gene assignments is listed here.

## Reaction sequence 1
(1) L-Glutamate => L-Glutamyl 5-phosphate. ATP + L-Glutamate <=> ADP + L-Glutamyl 5-phosphate (R00239, EC 2.7.2.11). Catalysed by glutamate 5-kinase: GR316_02845.
(2) L-Glutamyl 5-phosphate => L-Glutamate 5-semialdehyde. L-Glutamate 5-semialdehyde + Orthophosphate + NADP+ <=> L-Glutamyl 5-phosphate + NADPH + H+ (R03313, EC 1.2.1.41). Catalysed by glutamate-5-semialdehyde dehydrogenase: GR316_02850.
(3) L-Glutamate 5-semialdehyde <=> (S)-1-Pyrroline-5-carboxylate. L-Glutamate 5-semialdehyde <=> (S)-1-Pyrroline-5-carboxylate + H2O (R03314). Non-enzymatic.
(4) (S)-1-Pyrroline-5-carboxylate <=> L-Proline. L-Proline + NADP+ <=> (S)-1-Pyrroline-5-carboxylate + NADPH + H+ (R01251, EC 1.5.1.2). Catalysed by pyrroline-5-carboxylate reductase: GR316_10920.

## Reaction sequence 2
(1) L-Arginine => L-Ornithine. L-Arginine + H2O <=> L-Ornithine + Urea (R00551, EC 3.5.3.1). Catalysed by arginase: rocF (GR316_02370).
(2) L-Ornithine => Putrescine. L-Ornithine <=> Putrescine + CO2 (R00670, EC 4.1.1.17). Catalysed by ornithine decarboxylase: GR316_04595.

## Reaction sequence 3
(1) L-Proline => (S)-1-Pyrroline-5-carboxylate. L-Proline + Quinone <=> (S)-1-Pyrroline-5-carboxylate + Hydroquinone (R01253, EC 1.5.5.2). Catalysed by RHH-type transcriptional regulator, proline utilization regulon repressor / proline dehydrogenase / delta 1-pyrroline-5-carboxylate dehydrogenase: putA (GR316_07775).
(2) (S)-1-Pyrroline-5-carboxylate <=> L-Glutamate 5-semialdehyde. L-Glutamate 5-semialdehyde <=> (S)-1-Pyrroline-5-carboxylate + H2O (R03314). Non-enzymatic.
(3) L-Glutamate 5-semialdehyde => L-Glutamate. L-Glutamate 5-semialdehyde + NADP+ + H2O <=> L-Glutamate + NADPH + H+ (R13148, EC 1.2.1.88). Catalysed by RHH-type transcriptional regulator, proline utilization regulon repressor / proline dehydrogenase / delta 1-pyrroline-5-carboxylate dehydrogenase: putA.

## Further reactions
(S)-1-Pyrroline-5-carboxylate <=> L-Proline. L-Proline + NAD+ <=> (S)-1-Pyrroline-5-carboxylate + NADH + H+ (R01248, EC 1.5.1.2). Catalysed by pyrroline-5-carboxylate reductase: GR316_10920.
4-Guanidinobutanamide => 4-Guanidinobutanoate. 4-Guanidinobutanamide + H2O <=> 4-Guanidinobutanoate + Ammonia (R03180, EC 3.5.1.4). Catalysed by amidase: GR316_08505.
Carboxyspermidine => Spermidine. Carboxyspermidine <=> Spermidine + CO2 (R09081, EC 4.1.1.96). Catalysed by carboxynorspermidine decarboxylase: GR316_07760.
Creatinine => N-Methylhydantoin. Creatinine + H2O <=> N-Methylhydantoin + Ammonia (R02922, EC 3.5.4.21). Catalysed by cytosine/creatinine deaminase: GR316_08510.
L-Glutamate 5-semialdehyde => L-Glutamate. L-Glutamate 5-semialdehyde + NAD+ + H2O <=> L-Glutamate + NADH + H+ (R00245, EC 1.2.1.88). Catalysed by RHH-type transcriptional regulator, proline utilization regulon repressor / proline dehydrogenase / delta 1-pyrroline-5-carboxylate dehydrogenase: putA.
(S)-1-Pyrroline-5-carboxylate => L-Glutamate. (S)-1-Pyrroline-5-carboxylate + NAD+ + 2 H2O <=> L-Glutamate + NADH + H+ (R00707, EC 1.2.1.88). Catalysed by RHH-type transcriptional regulator, proline utilization regulon repressor / proline dehydrogenase / delta 1-pyrroline-5-carboxylate dehydrogenase: putA.
L-1-Pyrroline-3-hydroxy-5-carboxylate => Hydroxyproline. Hydroxyproline + NAD+ <=> L-1-Pyrroline-3-hydroxy-5-carboxylate + NADH + H+ (R03291, EC 1.5.1.2). Catalysed by pyrroline-5-carboxylate reductase: GR316_10920.
L-1-Pyrroline-3-hydroxy-5-carboxylate => Hydroxyproline. Hydroxyproline + NADP+ <=> L-1-Pyrroline-3-hydroxy-5-carboxylate + NADPH + H+ (R03293, EC 1.5.1.2). Catalysed by pyrroline-5-carboxylate reductase: GR316_10920.
L-4-Hydroxyglutamate semialdehyde => L-erythro-4-Hydroxyglutamate. L-erythro-4-Hydroxyglutamate + NADH + H+ <=> L-4-Hydroxyglutamate semialdehyde + NAD+ + H2O (R05051, EC 1.2.1.88). Catalysed by RHH-type transcriptional regulator, proline utilization regulon repressor / proline dehydrogenase / delta 1-pyrroline-5-carboxylate dehydrogenase: putA.
L-erythro-4-Hydroxyglutamate => (4R)-4-Hydroxy-2-oxoglutarate. L-erythro-4-Hydroxyglutamate + 2-Oxoglutarate <=> (4R)-4-Hydroxy-2-oxoglutarate + L-Glutamate (R05052, EC 2.6.1.1). Catalysed by aspartate aminotransferase: GR316_00840.
L-erythro-4-Hydroxyglutamate => (4R)-4-Hydroxy-2-oxoglutarate. D-Aspartate + (4R)-4-Hydroxy-2-oxoglutarate <=> Oxaloacetate + L-erythro-4-Hydroxyglutamate (R05053, EC 2.6.1.21). Catalysed by D-alanine transaminase: GR316_06315.
L-1-Pyrroline-3-hydroxy-5-carboxylate => L-erythro-4-Hydroxyglutamate. L-1-Pyrroline-3-hydroxy-5-carboxylate + NAD+ + 2 H2O <=> L-erythro-4-Hydroxyglutamate + NADH + H+ (R04444, EC 1.2.1.88). Catalysed by RHH-type transcriptional regulator, proline utilization regulon repressor / proline dehydrogenase / delta 1-pyrroline-5-carboxylate dehydrogenase: putA.
L-1-Pyrroline-3-hydroxy-5-carboxylate => L-erythro-4-Hydroxyglutamate. L-1-Pyrroline-3-hydroxy-5-carboxylate + NADP+ + 2 H2O <=> L-erythro-4-Hydroxyglutamate + NADPH + H+ (R04445, EC 1.2.1.88). Catalysed by RHH-type transcriptional regulator, proline utilization regulon repressor / proline dehydrogenase / delta 1-pyrroline-5-carboxylate dehydrogenase: putA.
Peptide => L-Proline. Peptide + H2O <=> L-Proline + Peptide (R00135, EC 3.4.11.5). Catalysed by proline iminopeptidase: pip (GR316_07100).
trans-3-Hydroxy-L-proline => 1-Pyrroline-2-carboxylate. trans-3-Hydroxy-L-proline <=> 1-Pyrroline-2-carboxylate + H2O (R04374, EC 4.2.1.77). Catalysed by trans-L-3-hydroxyproline dehydratase: GR316_11100.
Carboxynorspermidine => Norspermidine. Carboxynorspermidine <=> Norspermidine + CO2 (R09082, EC 4.1.1.96). Catalysed by carboxynorspermidine decarboxylase: GR316_07760.
cis-3-Hydroxy-L-proline => 1-Pyrroline-2-carboxylate. cis-3-Hydroxy-L-proline <=> 1-Pyrroline-2-carboxylate + H2O (R11625, EC 4.2.1.171). Catalysed by cis-L-3-hydroxyproline dehydratase: GR316_11095.

This pathway is Arginine and proline metabolism - Falsirhodobacter algicola.
KEGG pathway fap00330
Class: Metabolism > Amino acid metabolism

## Modules complete in this genome
Polyamine biosynthesis, arginine => ornithine => putrescine (M00134)
Proline biosynthesis, glutamate => proline (M00015)
Proline degradation, proline => glutamate (M00970)
